Organism: Secale cereale
Source: MapMan bin assignment (PLAZA 5.0)

Genes assigned to this bin (2):
- GWHGASIY014809
- GWHGASIY036484

MapMan bin: Vesicle trafficking > post-Golgi trafficking > vesicle tethering > RAB5-RAB7-dependent pathway > RAB5 canonical effector (EREX)
Identifier: 22.3.4.5.3
Parent bin: Vesicle trafficking > post-Golgi trafficking > vesicle tethering > RAB5-RAB7-dependent pathway
